One subsystem of EMBL GEMs Catenovulum agarivorans YM01, a genome-scale metabolic model of Catenovulum agarivorans YM01: 3 reactions and 6 genes.
The model file names no subsystems; reactions are grouped by the subsystem or pathway that their identifiers have in BiGG, VMH, KEGG or MetaCyc, so a group may be only a fragment of its pathway.

reaction | equation | compartment | EC | gene rule | PMID
Beta-glucosidase | H2O + Cellobiose -> 2 D-Glucose | cytosol | 3.2.1.74 | WP_016954135.1 or WP_016957735.1 | -
Alpha glucosidase | H2O + Maltose -> 2 D-Glucose | cytosol | 3.2.1.20 | WP_016954969.1 or WP_016956037.1 or WP_016956046.1 | -
Alpha,alpha-trehalase | H2O + Trehalose -> 2 D-Glucose | extracellular space | 3.2.1.28 | WP_016955350.1 | -

Subsystem: Starch and sucrose metabolism